A KEGG organism pathway
Organism: Paraburkholderia terrae (Prokaryotes > Bacteria > Betaproteobacteria > Paraburkholderia)
The steps and any description are KEGG's general ones. This genome's genes are matched to them by orthology.

Reactions:
- Naringenin <=> 5,7,8-Trihydroxy-2-(4-hydroxyphenyl)-2,3-dihydro-4H-chromen-4-one (R13074). Catalysed by naringenin degradation protein FdeD: C2L65_44355.
- 5,7,8-Trihydroxy-2-(4-hydroxyphenyl)-2,3-dihydro-4H-chromen-4-one <=> (2E,4E)-2,4-Dihydroxy-4-[6-(4-hydroxyphenyl)-2,4-dioxodihydro-2H-pyran-3(4H)-ylidene]but-2-enoate (R13075). Catalysed by naringenin degradation protein FdeC: C2L65_44350.
- Daidzin => Daidzein. Daidzin + H2O <=> Daidzein + beta-D-Glucose (R13051, EC 3.2.1.21). Catalysed by beta-glucosidase: C2L65_22775.
- Genistin => Genistein. Genistin + H2O <=> Genistein + beta-D-Glucose (R13052, EC 3.2.1.21). Catalysed by beta-glucosidase: C2L65_22775.
- Isoquercitrin => Quercetin. Isoquercitrin + H2O <=> Quercetin + beta-D-Glucose (R13065, EC 3.2.1.21). Catalysed by beta-glucosidase: C2L65_22775.
- Naringenin 7-O-beta-D-glucoside => Naringenin. Naringenin 7-O-beta-D-glucoside + H2O <=> Naringenin + beta-D-Glucose (R13081, EC 3.2.1.21). Catalysed by beta-glucosidase: C2L65_22775.

Compounds on the reference map, across all species:
Oxaloacetate; Quercetin; Naringenin; 4-Hydroxyphenylacetate; Phloretin; Dihydrokaempferol; 3,4-Dihydroxyphenylacetate; Apigenin; Luteolin; Taxifolin; Phloretate; Phloroglucinol; Isoquercitrin; Rutin; Eriodictyol; Kaempferol; Genistein; Naringenin 7-O-beta-D-glucoside; Genistin; Naringin; Daidzein; Daidzin; 3,4-Dihydroxyphenylpropanoate; Puerarin; 4-Hydroxycinnamoylmethane; Equol; Dihydrogenistein; Alphitonin; Maesopsin; (R)-Dihydrodaidzein; (S)-Dihydrodaidzein; (3S,4R)-Tetrahydrodaidzein; O-Desmethylangolensin; 6'-Hydroxy-O-desmethylangolensin; 3-Hydroxyphloretin; 5,7,8-Trihydroxy-2-(4-hydroxyphenyl)-2,3-dihydro-4H-chromen-4-one; (2E,4E)-2,4-Dihydroxy-4-[6-(4-hydroxyphenyl)-2,4-dioxodihydro-2H-pyran-3(4H)-ylidene]but-2-enoate; 5-(4-Hydroxyphenyl)-3-oxovalero-delta-lactone; 5-Hydroxy-5-(4-hydroxyphenyl)-3-oxopentanoate; 4-Hydroxy-4-(4-hydroxyphenyl)-butan-2-one; Genistein 7-O-phosphate; Genistein 4'-O-phosphate

This pathway is Degradation of flavonoids - Paraburkholderia terrae.
KEGG pathway pter00946
Class: Metabolism > Biosynthesis of other secondary metabolites

Flavonoids are polyphenolic compounds with the C6-C3-C6 skeleton structure. Natural flavonoids, including their O-glycoside and C-glycoside forms, are synthesized as plant secondary metabolites and thus ubiquitously found in foods of plant origin. Because of the potential health benefits of dietary flavonoids, there has been much interest in characterizing the involvement of gut microbiome and identifying key metabolites and their interactions. For example, equol metabolized from soy products is known to have estrogenic activity.

Related pathways:
- Citrate cycle (TCA cycle)
